Organism: Paracoccus alcaliphilus. Proteins placed by automatic annotation (unreviewed entries).

Member: aldose 1-epimerase (EC 5.1.3.3). Genes: SAMN04489859_100514 (A0A1H8FV13)
  alpha-D-glucose = beta-D-glucose [RHEA:10264]

Pathway: hexose metabolism (carbohydrate metabolism) in Paracoccus alcaliphilus.
